# Renin-angiotensin system - Mus caroli (Ryukyu mouse)
KEGG pathway mcal04614
Organism: Mus caroli (Ryukyu mouse) (Eukaryotes > Animals > Mammals > Rodents)
Projected from a reference pathway through KEGG orthologs, so not all of it need apply to this organism.
Class: Organismal Systems > Endocrine system

## Interactions and regulation (reference wiring, genes placed by orthology)
  Angiotensin (1-7) activates Mas1.
  Alamandine activates Mrgprd.
  Ren activates Atp6ap2.
  Angiotensin II activates Agtr2 and Agtr1/110307911 [AGTR1].
  Angiotensin A activates Agtr2 and Agtr1/110307911 [AGTR1].
  Angiotensin IV activates Lnpep.
  Angiotensin III activates Agtr2 and Agtr1/110307911 [AGTR1].

## Genes
  Lnpep (110312590): leucyl-cystinyl aminopeptidase [K01257; EC 3.4.11.3]
  Ace (110304805): angiotensin-converting enzyme [K01283; EC 3.4.15.1]
  110305195: angiotensin-converting enzyme-like protein Ace3 isoform X1 [K01283; EC 3.4.15.1]
  Prcp (110298295): lysosomal Pro-X carboxypeptidase [K01285; EC 3.4.16.2]
  110309192: cathepsin G [K01319; EC 3.4.21.20]
  Prep (110303316): prolyl endopeptidase [K01322; EC 3.4.21.26]
  110288052: kallikrein 1-related peptidase b21 [K01325; EC 3.4.21.35]
  110288646: kallikrein 1-related peptidase b5 [K01325; EC 3.4.21.35]
  110288648: kallikrein 1-related peptidase b5-like [K01325; EC 3.4.21.35]
  110288829: kallikrein 1-related peptidase b26-like [K01325; EC 3.4.21.35]
  110297501: LOW QUALITY PROTEIN: kallikrein-2-like [K01325; EC 3.4.21.35]
  110298249: kallikrein 1-related peptidase b27 isoform X1 [K01325; EC 3.4.21.35]
  110298250: kallikrein 1-related peptidase b9 [K01325; EC 3.4.21.35]
  110298251: kallikrein 1-related peptidase b26 isoform X1 [K01325; EC 3.4.21.35]
  110298252: kallikrein 1-related peptidase b1 isoform X1 [K01325; EC 3.4.21.35]
  110298253: kallikrein 1-related peptidase b22 isoform X1 [K01325; EC 3.4.21.35]
  110298254: kallikrein 1-related peptidase b8 [K01325; EC 3.4.21.35]
  110298255: kallikrein 1-related peptidase b3 isoform X1 [K01325; EC 3.4.21.35]
  110298258: kallikrein 1-related peptidase b3-like [K01325; EC 3.4.21.35]
  110298259: kallikrein 1-related peptidase b24 isoform X2 [K01325; EC 3.4.21.35]
  110298262: kallikrein 1-related peptidase b24-like isoform X1 [K01325; EC 3.4.21.35]
  110298268: kallikrein 1-related peptidase b11 [K01325; EC 3.4.21.35]
  110288188: mast cell protease-like protein [K01329; EC 3.4.21.39]
  110288847: mast cell protease 4 [K01329; EC 3.4.21.39]
  110288848: mast cell protease 2-like [K01329; EC 3.4.21.39]
  110309191: chymase [K01329; EC 3.4.21.39]
  110309194: mast cell protease-like protein isoform X1 [K01329; EC 3.4.21.39]
  Ren (110292479): renin [K01380; EC 3.4.23.15]
  Mme (110290750): neprilysin [K01389; EC 3.4.24.11]
  Thop1 (110303835): thimet oligopeptidase [K01392; EC 3.4.24.15]
  Nln (110307769): neurolysin, mitochondrial [K01393; EC 3.4.24.16]
  Agtr1 (110291663): type-1 angiotensin II receptor [K04166]
  110307911: type-1A angiotensin II receptor [K04166]
  Agtr2 (110287422): angiotensin II receptor type 2 [K04167]
  Mas1 (110312159): proto-oncogene Mas [K04303]
  Mrgprd (110297299): Mas-related G protein-coupled receptor member D [K08392]
  Cpa3 (110290954): mast cell carboxypeptidase A [K08780; EC 3.4.17.1]
  Ace2 (110286854): angiotensin-converting enzyme 2 [K09708; EC 3.4.17.23]
  Agt (110299606): angiotensinogen isoform X1 [K09821]
  Anpep (110298616): aminopeptidase N [K11140; EC 3.4.11.2]
  Enpep (110290855): glutamyl aminopeptidase [K11141; EC 3.4.11.7]
  Ctsa (110310814): lysosomal protective protein [K13289; EC 3.4.16.5]
  Atp6ap2 (110286654): renin receptor [K19514]
